# Protein biosynthesis > organelle machinery > mitochondrial ribosome > large ribosomal subunit proteome > component mtRPL21

Organism: Medicago truncatula
Source: MapMan bin assignment (PLAZA 5.0)

Genes assigned to this bin (2):
- Medtr2g058400
- Medtr7g111750

Identifier: 17.7.1.1.20
Parent bin: Protein biosynthesis > organelle machinery > mitochondrial ribosome > large ribosomal subunit proteome
